Organism: Rattus norvegicus (translated from human by orthology)
Evidence: text mining, prediction, high-throughput screens or automatic expansion of pathway diagrams; not curated as such by hand

Text-mined or predicted regulation:
- Transcription factors without a cited paper, each regulates transcription of [this gene product]: A0A8I5ZMQ8, Egr1, Ets1, Hnf4a [PAZAR, DoRothEA confidence D]; Ep300 [ENCODE-distal]

Target: Pdhb
Identifier: A0A8I6A8K3